MapMan bin: Protein modification > phosphorylation > protein aspartate phosphatase superfamily > FCP phosphatase families > subcluster B phosphatase
Species: Lotus japonicus
Database: MapMan bin assignment (PLAZA 5.0)
Identifier: 18.4.26.1.1
Parent bin: Protein modification > phosphorylation > protein aspartate phosphatase superfamily > FCP phosphatase families

Genes assigned to this bin (3):
- Lj3g0002916
- Lj6g0007387
- Lj6g0008847
